Arginine biosynthesis in Olleya Bg11-27

Genome GCF_002831645.1 (Bacteroidota); 10 of 12 orthologous groups present.

- ArgA, N-acetylglutamate synthase (COG1246; EC 2.3.1.1): CW732_RS10345 (WP_101018146.1, 163 aa), CW732_RS13965 (WP_101018815.1, 158 aa)
  L-glutamate + acetyl-CoA = N-acetyl-L-glutamate + CoA + H(+)
- ArgB, N-acetylglutamate kinase (COG0548; EC 2.7.2.8): CW732_RS02750 (WP_198520001.1, 258 aa)
  N-acetyl-L-glutamate + ATP = N-acetyl-L-glutamyl 5-phosphate + ADP
- ArgC, N-acetyl-gamma-glutamylphosphate reductase (COG0002; EC 1.2.1.38): CW732_RS02770 (WP_101015729.1, 327 aa)
  N-acetyl-L-glutamate 5-semialdehyde + phosphate + NADP(+) = N-acetyl-L-glutamyl 5-phosphate + NADPH + H(+)
- ArgD, Acetylornithine aminotransferase (COG4992; EC 2.6.1.11;EC 2.6.1.17): CW732_RS02760 (WP_101015727.1, 379 aa), CW732_RS08070 (WP_101017634.1, 395 aa), CW732_RS14360 (WP_101018891.1, 426 aa)
  N(2)-acetyl-L-ornithine + 2-oxoglutarate = N-acetyl-L-glutamate 5-semialdehyde + L-glutamate; N-succinyl-(2S,6S)-2,6-diaminopimelate + 2-oxoglutarate = (S)-2-succinylamino-6-oxoheptanedioate + L-glutamate
- ArgE, Acetylornithine deacetylase (COG0624; EC 3.5.1.16): CW732_RS01040 (WP_101015413.1, 462 aa), CW732_RS02745 (WP_101015725.1, 353 aa)
  N(2)-acetyl-L-ornithine + H2O = L-ornithine + acetate
- CarA, Carbamoylphosphate synthase small subunit (COG0505; EC 6.3.5.5): CW732_RS17930 (WP_101020212.1, 367 aa)
  hydrogencarbonate + L-glutamine + 2 ATP + H2O = carbamoyl phosphate + L-glutamate + 2 ADP + phosphate + 2 H(+)
- CarB, Carbamoylphosphate synthase large subunit (COG0458; EC 6.3.5.5): CW732_RS16370 (WP_101021021.1, 950 aa)
  hydrogencarbonate + L-glutamine + 2 ATP + H2O = carbamoyl phosphate + L-glutamate + 2 ADP + phosphate + 2 H(+)
- ArgF, Ornithine carbamoyltransferase (COG0078; EC 2.1.3.3): CW732_RS02755 (WP_101015726.1, 311 aa)
  carbamoyl phosphate + L-ornithine = L-citrulline + phosphate + H(+)
- ArgG, Argininosuccinate synthase (COG0137; EC 6.3.4.5): CW732_RS02775 (WP_101020835.1, 398 aa)
  L-citrulline + L-aspartate + ATP = 2-(N(omega)-L-arginino)succinate + AMP + diphosphate + H(+)
- ArgH, Argininosuccinate lyase (COG0165; EC 4.3.2.1): CW732_RS02740 (WP_101020832.1, 424 aa)
  2-(N(omega)-L-arginino)succinate = fumarate + L-arginine
Not found in this genome: ArgJ (COG1364), ArgD (COG0160)
